Phosphatidylcholine biosynthesis in Maylandia zebra

Class: Phospholipid metabolism. Proteins placed by automatic annotation (unreviewed entries).

Sub-pathway: phosphatidylcholine from phosphocholine
Step 1 of 2: choline-phosphate cytidylyltransferase (EC 2.7.7.15). Genes: ENSMZEG00005002705.1 (A0A3P9B0Q3), ENSMZEG00005018447.1 (A0A3P9CQS8), ENSMZEG00005021312.1 (A0A3P9D1T8)
  phosphocholine + CTP + H(+) = CDP-choline + diphosphate [RHEA:18997]

Not placed at a step:
Member: phosphatidylethanolamine N-methyltransferase (EC 2.1.1.17); phosphatidyl-N-methylethanolamine N-methyltransferase (EC 2.1.1.71). Genes: PEMT (A0A3P9BFP1)
  a 1,2-diacyl-sn-glycero-3-phosphoethanolamine + S-adenosyl-L-methionine = a 1,2-diacyl-sn-glycero-3-phospho-N-methylethanolamine + S-adenosyl-L-homocysteine + H(+) [RHEA:11164]
  a 1,2-diacyl-sn-glycero-3-phospho-N-methylethanolamine + S-adenosyl-L-methionine = a 1,2-diacyl-sn-glycero-3-phospho-N,N-dimethylethanolamine + S-adenosyl-L-homocysteine + H(+) [RHEA:32735]
  a 1,2-diacyl-sn-glycero-3-phospho-N,N-dimethylethanolamine + S-adenosyl-L-methionine = a 1,2-diacyl-sn-glycero-3-phosphocholine + S-adenosyl-L-homocysteine + H(+) [RHEA:32739]
Member: phosphatidylethanolamine N-methyltransferase (EC 2.1.1.17); phosphatidyl-N-methylethanolamine N-methyltransferase (EC 2.1.1.71). Genes: PEMT (A0A3P9BG14)
  a 1,2-diacyl-sn-glycero-3-phosphoethanolamine + S-adenosyl-L-methionine = a 1,2-diacyl-sn-glycero-3-phospho-N-methylethanolamine + S-adenosyl-L-homocysteine + H(+) [RHEA:11164]
  a 1,2-diacyl-sn-glycero-3-phospho-N-methylethanolamine + S-adenosyl-L-methionine = a 1,2-diacyl-sn-glycero-3-phospho-N,N-dimethylethanolamine + S-adenosyl-L-homocysteine + H(+) [RHEA:32735]
  a 1,2-diacyl-sn-glycero-3-phospho-N,N-dimethylethanolamine + S-adenosyl-L-methionine = a 1,2-diacyl-sn-glycero-3-phosphocholine + S-adenosyl-L-homocysteine + H(+) [RHEA:32739]
  1,2-di-(9Z,12Z,15Z-octadecatrienoyl)-sn-glycero-3-phospho-N-methylethanolamine + S-adenosyl-L-methionine = 1,2-di-(9Z,12Z,15Z-octadecatrienoyl)-sn-glycero-3-phospho-N,N-dimethylethanolamine + S-adenosyl-L-homocysteine + H(+) [RHEA:70755]
  1,2-di-(9Z-octadecenoyl)-sn-glycero-3-phospho-N,N-dimethylethanolamine + S-adenosyl-L-methionine = 1,2-di-(9Z-octadecenoyl)-sn-glycero-3-phosphocholine + S-adenosyl-L-homocysteine + H(+) [RHEA:70623]
  1,2-di-(9Z,12Z-octadecadienoyl)-sn-glycero-3-phosphoethanolamine + S-adenosyl-L-methionine = 1,2-di-(9Z,12Z-octadecadienoyl)-sn-glycero-3-phospho-N-methylethanolamine + S-adenosyl-L-homocysteine + H(+) [RHEA:70739]
  1-hexadecanoyl-2-(4Z,7Z,10Z,13Z,16Z,19Z-docosahexaenoyl)-sn-glycero-3-phospho-N,N-dimethylethanolamine + S-adenosyl-L-methionine = 1-hexadecanoyl-2-(4Z,7Z,10Z,13Z,16Z,19Z-docosahexaenoyl)-sn-glycero-3-phosphocholine + S-adenosyl-L-homocysteine + H(+) [RHEA:70771]
  1-hexadecanoyl-2-(4Z,7Z,10Z,13Z,16Z,19Z-docosahexaenoyl)-sn-glycero-3-phosphoethanolamine + S-adenosyl-L-methionine = 1-hexadecanoyl-2-(4Z,7Z,10Z,13Z,16Z,19Z-docosahexaenoyl)-sn-glycero-3-phospho-N-methylethanolamine + S-adenosyl-L-homocysteine + H(+) [RHEA:70763]
  1,2-di-(9Z,12Z,15Z-octadecatrienoyl)-sn-glycero-3-phospho-N,N-dimethylethanolamine + S-adenosyl-L-methionine = 1,2-di-(9Z,12Z,15Z-octadecatrienoyl)-sn-glycero-3-phosphocholine + S-adenosyl-L-homocysteine + H(+) [RHEA:70759]
  1,2-di-(9Z-octadecenoyl)-sn-glycero-3-phosphoethanolamine + S-adenosyl-L-methionine = 1,2-di-(9Z-octadecenoyl)-sn-glycero-3-phospho-N-methylethanolamine + S-adenosyl-L-homocysteine + H(+) [RHEA:70619]
  1-hexadecanoyl-2-(4Z,7Z,10Z,13Z,16Z,19Z-docosahexaenoyl)-sn-glycero-3-phospho-N-methylethanolamine + S-adenosyl-L-methionine = 1-hexadecanoyl-2-(4Z,7Z,10Z,13Z,16Z,19Z-docosahexaenoyl)-sn-glycero-3-phospho-N,N-dimethylethanolamine + S-adenosyl-L-homocysteine + H(+) [RHEA:70767]
  1,2-di-(9Z,12Z,15Z-octadecatrienoyl)-sn-glycero-3-phosphoethanolamine + S-adenosyl-L-methionine = 1,2-di-(9Z,12Z,15Z-octadecatrienoyl)-sn-glycero-3-phospho-N-methylethanolamine + S-adenosyl-L-homocysteine + H(+) [RHEA:70751]
  1,2-di-(9Z-octadecenoyl)-sn-glycero-3-phospho-N-methylethanolamine + S-adenosyl-L-methionine = 1,2-di-(9Z-octadecenoyl)-sn-glycero-3-phospho-N,N-dimethylethanolamine + S-adenosyl-L-homocysteine + H(+) [RHEA:46112]
  1,2-di-(9Z,12Z-octadecadienoyl)-sn-glycero-3-phospho-N,N-dimethylethanolamine + S-adenosyl-L-methionine = 1,2-di-(9Z,12Z-octadecadienoyl)-sn-glycero-3-phosphocholine + S-adenosyl-L-homocysteine + H(+) [RHEA:70747]
  1,2-di-(9Z,12Z-octadecadienoyl)-sn-glycero-3-phospho-N-methylethanolamine + S-adenosyl-L-methionine = 1,2-di-(9Z,12Z-octadecadienoyl)-sn-glycero-3-phospho-N,N-dimethylethanolamine + S-adenosyl-L-homocysteine + H(+) [RHEA:70743]
